Solute transport > primary active transport > V-type ATPase complex > membrane V0 subcomplex > subunit e
Coffea canephora, MapMan bin assignment (PLAZA 5.0)

Identifier: 24.1.1.1.4
Parent bin: Solute transport > primary active transport > V-type ATPase complex > membrane V0 subcomplex

Genes assigned to this bin (1):
- Cc05_g14430
